1-deoxy-D-xylulose 5-phosphate biosynthesis in Blastococcus colisei

Class: Metabolic intermediate biosynthesis. Proteins placed by automatic annotation (unreviewed entries).

Sub-pathway: 1-deoxy-D-xylulose 5-phosphate from D-glyceraldehyde 3-phosphate and pyruvate
Step 1 of 1: 1-deoxy-D-xylulose-5-phosphate synthase (EC 2.2.1.7). Genes: dxs (FHU33_1721, A0A543PE07)
  D-glyceraldehyde 3-phosphate + pyruvate + H(+) = 1-deoxy-D-xylulose 5-phosphate + CO2 [RHEA:12605]
